One subsystem of EMBL GEMs Frankia inefficax EuI1c, a genome-scale metabolic model of Frankia inefficax EuI1c: 5 reactions and 4 genes.
The model file names no subsystems; reactions are grouped by the subsystem or pathway that their identifiers have in BiGG, VMH, KEGG or MetaCyc, so a group may be only a fragment of its pathway.

1. FMNH2 dependent monooxygenase
   Reduced FMN + O2 + Taurine → Aminoacetaldehyde + FMN + H+ + H2O + Sulfite  (cytosol)
   Genes: WP_013425343.1

2. Aminoacetaldehyde oxidation
   Aminoacetaldehyde + H2O + NAD+ → Glycine + 2 H+ + NADH  (cytosol)
   Genes: WP_013426064.1

3. MSHAMID
   H2O + Bimane conjugated mycothiol (mtb) → 1D-myo-inositol 2-deoxy-D-glucopyranoside + Acetyl-cystine-bimane  (cytosol)
   Genes: WP_013421868.1

4. Mycothiol synthase
   Acetyl-CoA + Cys-1D-myo-inositol 2-deoxy-D-glucopyranoside → CoA + Mycothiol (reduced)  (cytosol)
   Genes: WP_013427453.1

5. Sulfite reductase (menaquinol) periplasmic
   3 Menaquinol 8 [cytosol] + 2 H+ [periplasm] + Sulfite [periplasm] → 3 Menaquinone 8 [cytosol] + 3 H2O [periplasm] + Hydrogen sulfide [periplasm]

Subsystem: Sulfur metabolism